Tetrahydrofolate interconversion in Bradyrhizobium canariense

Class: One-carbon metabolism. Proteins placed by automatic annotation (unreviewed entries).

Member: glycine hydroxymethyltransferase (EC 2.1.2.1); D-alanine 2-hydroxymethyltransferase (EC 2.1.2.7). Genes: glyA (SAMN05444158_0928, A0A1H1P8X2)
  (6R)-5,10-methylene-5,6,7,8-tetrahydrofolate + glycine + H2O = (6S)-5,6,7,8-tetrahydrofolate + L-serine [RHEA:15481]
  (6R)-5,10-methylene-5,6,7,8-tetrahydrofolate + D-alanine + H2O = 2-methylserine + (6S)-5,6,7,8-tetrahydrofolate [RHEA:10064]
Member: methylenetetrahydrofolate reductase (NADH) (EC 1.5.1.54); methylenetetrahydrofolate reductase [NAD(P)H] (EC 1.5.1.20). Genes: SAMN05444158_5828 (A0A1H2A2B5)
  (6S)-5-methyl-5,6,7,8-tetrahydrofolate + NAD(+) = (6R)-5,10-methylene-5,6,7,8-tetrahydrofolate + NADH + H(+) [RHEA:19821]
Member: methylenetetrahydrofolate dehydrogenase (NADP(+)) (EC 1.5.1.5); methenyltetrahydrofolate cyclohydrolase (EC 3.5.4.9). Genes: folD (SAMN05444158_0609, A0A1H1NFK3), folD (SAMN05444158_5097, A0A1H1YZ11)
  (6R)-5,10-methylene-5,6,7,8-tetrahydrofolate + NADP(+) = (6R)-5,10-methenyltetrahydrofolate + NADPH [RHEA:22812]
  (6R)-5,10-methenyltetrahydrofolate + H2O = (6R)-10-formyltetrahydrofolate + H(+) [RHEA:23700]
